Glycerophospholipid metabolism in unclassified Phascolarctobacterium (metagenomic species pangenome msp_1391)
Subsystem of Gut microbiome atlas model msp_1391, a genome-scale metabolic model of unclassified Phascolarctobacterium (metagenomic species pangenome msp_1391). It holds 9 reactions.
The model file names no subsystems; reactions are grouped by the subsystem or pathway that their identifiers have in BiGG, VMH, KEGG or MetaCyc, so a group may be only a fragment of its pathway.

1. sn-Glycerol-3-phosphate:NAD+ 2-oxidoreductase (rxn00611), EC 1.1.1.8, 1.1.1.94, 1.1.1.261
   NADH + H+ + Glycerone-phosphate => NAD + Glycerol-3-phosphate  (cytosol)

2. CTP:sn-glycerol-3-phosphate cytidylyltransferase (rxn00621), EC 2.7.7.39
   CTP + Glycerol-3-phosphate <=> PPi + CDPglycerol  (cytosol)

3. sn-Glycerol-3-phosphate:NADP+ 2-oxidoreductase (rxn00612), EC 1.1.1.261, 1.1.1.94
   NADPH + H+ + Glycerone-phosphate => NADP + Glycerol-3-phosphate  (cytosol)

4. Phosphatidylcholine phosphatidohydrolase (rxn05963), EC 3.1.4.4
   H2O + Lecithin => Choline + 1,2-diacyl-sn-glycerol 3-phosphate  (cytosol)

5. CTP:phosphatidate cytidyltransferase (rxn06043), EC 2.7.7.41
   CTP + 1,2-diacyl-sn-glycerol 3-phosphate <=> PPi + CDP-diacylglycerol  (cytosol)

6. Phsophatidyl-L-serine carboxy-lyase (rxn06090), EC 4.1.1.65
   H+ + ps_BS => CO2 + Phosphatidylethanolamine  (cytosol)

7. Phosphatidylethanolamine phosphatidohydrolase (rxn06086), EC 3.1.4.4
   H2O + H+ + Phosphatidylethanolamine => Aminoethanol + 1,2-diacyl-sn-glycerol 3-phosphate  (cytosol)

8. Phosphatidylethanolamine 1-acylhydrolase (rxn06089), EC 3.1.1.32
   H2O + Phosphatidylethanolamine => Carboxylic acid + H+ + L-1-Lysophosphatidylethanolamine  (cytosol)

9. cardiolipin synthase (rxn07267), EC 2.7.8.-
   2 Phosphatidylglycerol <=> Glycerol + Cardiolipin  (cytosol)